# Protein homeostasis > ubiquitin-proteasome system > ubiquitin-fold protein conjugation > Cullin-based ubiquitylation complexes

Organism: Lactuca sativa
Source: MapMan bin assignment (PLAZA 5.0)

Protein homeostasis > ubiquitin-proteasome system > ubiquitin-fold protein conjugation > Cullin-based ubiquitylation complexes > SKP1-CUL1-FBX (SCF) E3 ubiquitin ligase complexes (120):
Lsat_1_v5_gn_3_24140, Lsat_1_v5_gn_2_25220, Lsat_1_v5_gn_4_170261, Lsat_1_v5_gn_1_69840, Lsat_1_v5_gn_9_4400, Lsat_1_v5_gn_8_10180, Lsat_1_v5_gn_6_97240, Lsat_1_v5_gn_2_75700, Lsat_1_v5_gn_6_61400, Lsat_1_v5_gn_9_99401, Lsat_1_v5_gn_7_116000, Lsat_1_v5_gn_8_106881, Lsat_1_v5_gn_7_4761, Lsat_1_v5_gn_4_176941, Lsat_1_v5_gn_4_127741, Lsat_1_v5_gn_8_77420, Lsat_1_v5_gn_6_72480, Lsat_1_v5_gn_5_87981, Lsat_1_v5_gn_6_38721, Lsat_1_v5_gn_3_113520, Lsat_1_v5_gn_9_9980, Lsat_1_v5_gn_1_9360, Lsat_1_v5_gn_8_37720, Lsat_1_v5_gn_5_56800, Lsat_1_v5_gn_8_103981,
Lsat_1_v5_gn_5_165000, Lsat_1_v5_gn_4_36160, Lsat_1_v5_gn_5_96520, Lsat_1_v5_gn_9_83361, Lsat_1_v5_gn_4_143560, Lsat_1_v5_gn_5_140521, Lsat_1_v5_gn_6_61500, Lsat_1_v5_gn_7_27760, Lsat_1_v5_gn_3_98261, Lsat_1_v5_gn_3_90401, Lsat_1_v5_gn_3_125361, Lsat_1_v5_gn_5_109981, Lsat_1_v5_gn_5_49221, Lsat_1_v5_gn_2_118441, Lsat_1_v5_gn_6_57400, Lsat_1_v5_gn_3_47320, Lsat_1_v5_gn_8_141900, Lsat_1_v5_gn_2_89480, Lsat_1_v5_gn_3_112381, Lsat_1_v5_gn_3_114020, Lsat_1_v5_gn_8_106861, Lsat_1_v5_gn_5_15020, Lsat_1_v5_gn_5_117240, Lsat_1_v5_gn_3_25721, Lsat_1_v5_gn_7_19621,
Lsat_1_v5_gn_1_3621, Lsat_1_v5_gn_9_68660, Lsat_1_v5_gn_8_76881, Lsat_1_v5_gn_3_113880, Lsat_1_v5_gn_8_41020, Lsat_1_v5_gn_4_34441, Lsat_1_v5_gn_1_100920, Lsat_1_v5_gn_3_112881, Lsat_1_v5_gn_3_47680, Lsat_1_v5_gn_8_123221, Lsat_1_v5_gn_6_57601, Lsat_1_v5_gn_5_101640, Lsat_1_v5_gn_8_40740, Lsat_1_v5_gn_2_132761, Lsat_1_v5_gn_3_94961, Lsat_1_v5_gn_8_10080, Lsat_1_v5_gn_0_29421, Lsat_1_v5_gn_3_56581, Lsat_1_v5_gn_6_112861, Lsat_1_v5_gn_3_112301, Lsat_1_v5_gn_1_33020, Lsat_1_v5_gn_8_54481, Lsat_1_v5_gn_7_2780, Lsat_1_v5_gn_1_69801, Lsat_1_v5_gn_5_63140,
Lsat_1_v5_gn_1_22481, Lsat_1_v5_gn_8_22181, Lsat_1_v5_gn_3_112541, Lsat_1_v5_gn_0_29401, Lsat_1_v5_gn_3_111980, Lsat_1_v5_gn_7_56141, Lsat_1_v5_gn_4_57061, Lsat_1_v5_gn_4_30280, Lsat_1_v5_gn_4_176960, Lsat_1_v5_gn_2_32541, Lsat_1_v5_gn_5_117220, Lsat_1_v5_gn_4_143700, Lsat_1_v5_gn_8_22021, Lsat_1_v5_gn_3_47620, Lsat_1_v5_gn_5_138480, Lsat_1_v5_gn_8_123241, Lsat_1_v5_gn_4_164280, Lsat_1_v5_gn_4_71740, Lsat_1_v5_gn_9_68740, Lsat_1_v5_gn_4_89221, Lsat_1_v5_gn_3_24620, Lsat_1_v5_gn_8_21961, Lsat_1_v5_gn_4_48740, Lsat_1_v5_gn_1_49760, Lsat_1_v5_gn_9_36540,
Lsat_1_v5_gn_4_156441, Lsat_1_v5_gn_1_40801, Lsat_1_v5_gn_4_164980, Lsat_1_v5_gn_5_157480, Lsat_1_v5_gn_3_9721, Lsat_1_v5_gn_8_6341, Lsat_1_v5_gn_1_114801, Lsat_1_v5_gn_5_102060, Lsat_1_v5_gn_2_113561, Lsat_1_v5_gn_6_17221, Lsat_1_v5_gn_4_164300, Lsat_1_v5_gn_4_29661, Lsat_1_v5_gn_7_50080, Lsat_1_v5_gn_5_88001, Lsat_1_v5_gn_6_103700, Lsat_1_v5_gn_5_138680, Lsat_1_v5_gn_1_112060, Lsat_1_v5_gn_6_57501, Lsat_1_v5_gn_8_22121, Lsat_1_v5_gn_4_94220

Protein homeostasis > ubiquitin-proteasome system > ubiquitin-fold protein conjugation > Cullin-based ubiquitylation complexes > CUL3-BTB E3 ubiquitin ligase complexes (35):
Lsat_1_v5_gn_1_28741, Lsat_1_v5_gn_1_7940, Lsat_1_v5_gn_2_126021, Lsat_1_v5_gn_2_38680, Lsat_1_v5_gn_2_83060, Lsat_1_v5_gn_2_83221, Lsat_1_v5_gn_2_83740, Lsat_1_v5_gn_2_89140, Lsat_1_v5_gn_3_113460, Lsat_1_v5_gn_3_27220, Lsat_1_v5_gn_3_32820, Lsat_1_v5_gn_3_52541, Lsat_1_v5_gn_3_87981, Lsat_1_v5_gn_4_135241, Lsat_1_v5_gn_4_160860, Lsat_1_v5_gn_4_160900, Lsat_1_v5_gn_4_162381, Lsat_1_v5_gn_4_33440, Lsat_1_v5_gn_4_33520, Lsat_1_v5_gn_4_78101, Lsat_1_v5_gn_5_109081, Lsat_1_v5_gn_5_114320, Lsat_1_v5_gn_5_189480, Lsat_1_v5_gn_5_701, Lsat_1_v5_gn_6_69500,
Lsat_1_v5_gn_7_1480, Lsat_1_v5_gn_7_83740, Lsat_1_v5_gn_8_109901, Lsat_1_v5_gn_8_14841, Lsat_1_v5_gn_8_89961, Lsat_1_v5_gn_9_112340, Lsat_1_v5_gn_9_12280, Lsat_1_v5_gn_9_4501, Lsat_1_v5_gn_9_74821, Lsat_1_v5_gn_9_89280

Protein homeostasis > ubiquitin-proteasome system > ubiquitin-fold protein conjugation > Cullin-based ubiquitylation complexes > CUL4-DDB1 E3 ubiquitin ligase complexes (19):
Lsat_1_v5_gn_1_2220, Lsat_1_v5_gn_3_10081, Lsat_1_v5_gn_3_139181, Lsat_1_v5_gn_3_47500, Lsat_1_v5_gn_4_62980, Lsat_1_v5_gn_4_70001, Lsat_1_v5_gn_5_123420, Lsat_1_v5_gn_5_127880, Lsat_1_v5_gn_5_180141, Lsat_1_v5_gn_5_55560, Lsat_1_v5_gn_5_82200, Lsat_1_v5_gn_6_24080, Lsat_1_v5_gn_6_51960, Lsat_1_v5_gn_6_85840, Lsat_1_v5_gn_7_104161, Lsat_1_v5_gn_7_14480, Lsat_1_v5_gn_7_28440, Lsat_1_v5_gn_7_31981, Lsat_1_v5_gn_9_98081

Identifier: 19.2.2.8
Parent bin: Protein homeostasis > ubiquitin-proteasome system > ubiquitin-fold protein conjugation
Child terms with annotated genes: Protein homeostasis > ubiquitin-proteasome system > ubiquitin-fold protein conjugation > Cullin-based ubiquitylation complexes > SKP1-CUL1-FBX (SCF) E3 ubiquitin ligase complexes (120); Protein homeostasis > ubiquitin-proteasome system > ubiquitin-fold protein conjugation > Cullin-based ubiquitylation complexes > CUL3-BTB E3 ubiquitin ligase complexes (35); Protein homeostasis > ubiquitin-proteasome system > ubiquitin-fold protein conjugation > Cullin-based ubiquitylation complexes > CUL4-DDB1 E3 ubiquitin ligase complexes (19)
